Pathway: Lipoic acid metabolism - Methylocaldum szegediense
KEGG pathway msze00785
Organism: Methylocaldum szegediense (Prokaryotes > Bacteria > other Gammaproteobacteria > Methylocaldum)
Projected from a reference pathway through KEGG orthologs, so not all of it need apply to this organism.
Class: Metabolism > Metabolism of cofactors and vitamins

Pyruvate oxidation, pyruvate => acetyl-CoA (module M00307, complete in this genome)
Step 1: Pyruvate + Thiamin diphosphate => 2-(alpha-Hydroxyethyl)thiamine diphosphate. Pyruvate + Thiamin diphosphate <=> 2-(alpha-Hydroxyethyl)thiamine diphosphate + CO2 (R00014, EC 1.2.4.1). Catalysed by pyruvate dehydrogenase E1 component: aceE (MSZNOR_3810).
Step 2: 2-(alpha-Hydroxyethyl)thiamine diphosphate + Enzyme N6-(lipoyl)lysine <=> [Dihydrolipoyllysine-residue acetyltransferase] S-acetyldihydrolipoyllysine + Thiamin diphosphate (R03270, EC 1.2.4.1). Catalysed by pyruvate dehydrogenase E1 component: aceE.
Step 3: [Dihydrolipoyllysine-residue acetyltransferase] S-acetyldihydrolipoyllysine => Acetyl-CoA + Enzyme N6-(dihydrolipoyl)lysine. Acetyl-CoA + Enzyme N6-(dihydrolipoyl)lysine <=> CoA + [Dihydrolipoyllysine-residue acetyltransferase] S-acetyldihydrolipoyllysine (R02569, EC 2.3.1.12). Catalysed by pyruvate dehydrogenase E2 component (dihydrolipoyllysine-residue acetyltransferase): pdhB (MSZNOR_3811).
  Alternative to steps 1-3: Pyruvate => Acetyl-CoA. Pyruvate + CoA + NAD+ <=> Acetyl-CoA + CO2 + NADH + H+ (R00209, EC 1.2.1.104). Catalysed by pyruvate dehydrogenase E1 component: aceE; dihydrolipoyl dehydrogenase: lpd (MSZNOR_3812); pyruvate dehydrogenase E2 component (dihydrolipoyllysine-residue acetyltransferase): pdhB.
Step 4: Enzyme N6-(dihydrolipoyl)lysine <=> Enzyme N6-(lipoyl)lysine. Enzyme N6-(dihydrolipoyl)lysine + NAD+ <=> Enzyme N6-(lipoyl)lysine + NADH + H+ (R07618, EC 1.8.1.4). Catalysed by dihydrolipoyl dehydrogenase: lpd.

Lipoic acid biosynthesis, plants and bacteria, octanoyl-ACP => dihydrolipoyl-E2/H (module M00881, complete in this genome)
Step 1: Octanoyl-[acp] => [Lipoyl-carrier protein E2]-N6-octanoyl-L-lysine. Octanoyl-[acp] + Lipoyl-carrier protein E2 <=> [Lipoyl-carrier protein E2]-N6-octanoyl-L-lysine + Acyl-carrier protein (R12427, EC 2.3.1.181). Catalysed by lipoyl(octanoyl) transferase: lipB (MSZNOR_2813).
Step 2: [Lipoyl-carrier protein E2]-N6-octanoyl-L-lysine => Enzyme N6-(dihydrolipoyl)lysine. [Lipoyl-carrier protein E2]-N6-octanoyl-L-lysine + [Fe-S] cluster scaffold protein carrying a [4Fe-4S]2+ cluster + 2 S-Adenosyl-L-methionine + 2 Reduced [2Fe-2S] ferredoxin + 8 H+ <=> Enzyme N6-(dihydrolipoyl)lysine + [Fe-S] cluster scaffold protein + 2 Hydrogen sulfide + 4 Fe2+ + 2 L-Methionine + 2 5'-Deoxyadenosine + 2 Oxidized [2Fe-2S] ferredoxin (R12423, EC 2.8.1.8). Catalysed by lipoyl synthase: lipA (MSZNOR_2814).
Step 3: From the substrate of step 1: Octanoyl-[acp] => [Glycine cleavage system H]-N6-octanoyl-L-lysine. Octanoyl-[acp] + Glycine cleavage system H <=> [Glycine cleavage system H]-N6-octanoyl-L-lysine + Acyl-carrier protein (R12428, EC 2.3.1.181). Catalysed by lipoyl(octanoyl) transferase: lipB.
Step 4: [Glycine cleavage system H]-N6-octanoyl-L-lysine => Dihydrolipoylprotein. [Glycine cleavage system H]-N6-octanoyl-L-lysine + [Fe-S] cluster scaffold protein carrying a [4Fe-4S]2+ cluster + 2 S-Adenosyl-L-methionine + 2 Reduced [2Fe-2S] ferredoxin + 8 H+ <=> Dihydrolipoylprotein + [Fe-S] cluster scaffold protein + 2 Hydrogen sulfide + 4 Fe2+ + 2 L-Methionine + 2 5'-Deoxyadenosine + 2 Oxidized [2Fe-2S] ferredoxin (R12424, EC 2.8.1.8). Catalysed by lipoyl synthase: lipA.

Glycine cleavage system (module M00621, complete in this genome)
Step 1: Glycine + Lipoylprotein <=> [Protein]-S8-aminomethyldihydrolipoyllysine + CO2 (R03425, EC 1.4.4.2). Catalysed by glycine cleavage system P protein (glycine dehydrogenase) subunit 1: gcvPA (MSZNOR_3002); glycine cleavage system P protein (glycine dehydrogenase) subunit 2: gcvPB (MSZNOR_3001).
Step 2: [Protein]-S8-aminomethyldihydrolipoyllysine + Tetrahydrofolate <=> Dihydrolipoylprotein + 5,10-Methylenetetrahydrofolate + Ammonia (R04125, EC 2.1.2.10). Catalysed by glycine cleavage system T protein (aminomethyltransferase): gcvT (MSZNOR_2553).
Step 3: Dihydrolipoylprotein <=> Lipoylprotein. Dihydrolipoylprotein + NAD+ <=> Lipoylprotein + NADH + H+ (R03815, EC 1.8.1.4). Catalysed by dihydrolipoyl dehydrogenase: lpd.
Step 4: From the substrate of step 2: Glycine + Tetrahydrofolate => Ammonia + 5,10-Methylenetetrahydrofolate. Glycine + Tetrahydrofolate + NAD+ <=> 5,10-Methylenetetrahydrofolate + Ammonia + CO2 + NADH + H+ (R01221, EC 1.4.1.27). Catalysed by glycine cleavage system P protein (glycine dehydrogenase) subunit 1: gcvPA; glycine cleavage system P protein (glycine dehydrogenase) subunit 2: gcvPB; dihydrolipoyl dehydrogenase: lpd; glycine cleavage system T protein (aminomethyltransferase): gcvT; glycine cleavage system H protein: gcvH (MSZNOR_3003).

Further reactions
  2-Oxoglutarate + Thiamin diphosphate => 3-Carboxy-1-hydroxypropyl-ThPP. 2-Oxoglutarate + Thiamin diphosphate <=> 3-Carboxy-1-hydroxypropyl-ThPP + CO2 (R00621, EC 1.2.4.2). Catalysed by 2-oxoglutarate dehydrogenase E1 component: sucA (MSZNOR_3665).
  3-Carboxy-1-hydroxypropyl-ThPP + Enzyme N6-(lipoyl)lysine <=> [Dihydrolipoyllysine-residue succinyltransferase] S-succinyldihydrolipoyllysine + Thiamin diphosphate (R03316, EC 1.2.4.2). Catalysed by 2-oxoglutarate dehydrogenase E1 component: sucA.
  [Dihydrolipoyllysine-residue succinyltransferase] S-glutaryldihydrolipoyllysine => Enzyme N6-(dihydrolipoyl)lysine + Glutaryl-CoA. Glutaryl-CoA + Enzyme N6-(dihydrolipoyl)lysine <=> CoA + [Dihydrolipoyllysine-residue succinyltransferase] S-glutaryldihydrolipoyllysine (R02571, EC 2.3.1.61). Catalysed by 2-oxoglutarate dehydrogenase E2 component (dihydrolipoamide succinyltransferase): sucB (MSZNOR_3664).
  [Dihydrolipoyllysine-residue succinyltransferase] S-succinyldihydrolipoyllysine => Succinyl-CoA + Enzyme N6-(dihydrolipoyl)lysine. Succinyl-CoA + Enzyme N6-(dihydrolipoyl)lysine <=> CoA + [Dihydrolipoyllysine-residue succinyltransferase] S-succinyldihydrolipoyllysine (R02570, EC 2.3.1.61). Catalysed by 2-oxoglutarate dehydrogenase E2 component (dihydrolipoamide succinyltransferase): sucB.

Modules complete in this genome
  Glycine cleavage system (M00621)
  Pyruvate oxidation, pyruvate => acetyl-CoA (M00307)
  Lipoic acid biosynthesis, plants and bacteria, octanoyl-ACP => dihydrolipoyl-E2/H (M00881)
